Propanoate metabolism in Niastella populi 208
Subsystem of EMBL GEMs Niastella populi 208, a genome-scale metabolic model of Niastella populi 208. It holds 3 reactions and 4 genes.
The model file names no subsystems; reactions are grouped by the subsystem or pathway that their identifiers have in BiGG, VMH, KEGG or MetaCyc, so a group may be only a fragment of its pathway.

reaction | equation | compartment | EC | gene rule | PMID
Acetyl-CoA synthase (propionate) | ATP + Coenzyme A + Propionate (n-C3:0) -> AMP + Propanoyl-CoA + Diphosphate | cytosol | 6.2.1.17 | WP_081159768.1 | -
Propionyl-CoA carboxylase | ATP + Bicarbonate + Propanoyl-CoA -> ADP + H+ + (S)-Methylmalonyl-CoA + Phosphate | cytosol | 6.4.1.3 | WP_081165514.1 or (WP_081165514.1 and WP_081165518.1) | -
(S)-Methylmalonate semialdehyde:NAD+ oxidoreductase (CoA-propanoylating) | Coenzyme A + Nicotinamide adenine dinucleotide + (S)-Methylmalonate semialdehyde -> CO2 + Nicotinamide adenine dinucleotide - reduced + Propanoyl-CoA | cytosol | 1.2.1.27 | WP_081163351.1 | -